Lipoprotein biosynthesis (signal peptide cleavage) in Streptomyces qaidamensis

Class: Protein modification. Proteins placed by automatic annotation (unreviewed entries).

Other members. Genes: lspA (A4E84_10710, A0A143BYM7)
